Pathway: Glutathione metabolism - Candidatus Ruthia endofausta
KEGG pathway reo00480
Organism: Candidatus Ruthia endofausta (Prokaryotes > Bacteria > other Gammaproteobacteria > Ruthturnera)
Derived from the reference map by orthology, which does not show that the pathway is active here.
Class: Metabolism > Metabolism of other amino acids

[Glutathione biosynthesis, glutamate => glutathione (module M00118, complete in this genome)]
1) L-Glutamate => gamma-L-Glutamyl-L-cysteine. ATP + L-Glutamate + L-Cysteine <=> ADP + Orthophosphate + gamma-L-Glutamyl-L-cysteine (R00894, EC 6.3.2.2). Catalysed by glutamate---cysteine ligase: HUE58_05240.
2) gamma-L-Glutamyl-L-cysteine => Glutathione. ATP + gamma-L-Glutamyl-L-cysteine + Glycine <=> ADP + Orthophosphate + Glutathione (R00497, EC 6.3.2.3). Catalysed by glutathione synthase: gshB (HUE58_05980).

[Further reactions]
5-Oxoproline => L-Glutamate. ATP + 5-Oxoproline + 2 H2O <=> ADP + Orthophosphate + L-Glutamate (R00251, EC 3.5.2.9). Catalysed by 5-oxoprolinase (ATP-hydrolysing) subunit A: HUE58_02385.
NADPH + Glutathione disulfide => NADP+ + Glutathione. 2 Glutathione + NADP+ <=> Glutathione disulfide + NADPH + H+ (R00115, EC 1.8.1.7). Catalysed by glutathione reductase (NADPH): gorA (HUE58_00900).
Cys-Gly => Glycine + L-Cysteine. Cys-Gly + H2O <=> L-Cysteine + Glycine (R00899, EC 3.4.11.1, 3.4.11.2). Catalysed by leucyl aminopeptidase: HUE58_00410; aminopeptidase N: pepN (HUE58_01780).
RX + Glutathione => R-S-Glutathione. RX + Glutathione <=> Halide + R-S-Glutathione (R03522, EC 2.5.1.18). Catalysed by glutathione S-transferase: HUE58_01110.
R-S-Cysteinylglycine => S-Substituted L-cysteine + Glycine. R-S-Cysteinylglycine + H2O <=> S-Substituted L-cysteine + Glycine (R04951, EC 3.4.11.1, 3.4.11.2). Catalysed by leucyl aminopeptidase: HUE58_00410; aminopeptidase N: pepN.
NADP+ => NADPH. Isocitrate + NADP+ <=> 2-Oxoglutarate + CO2 + NADPH + H+ (R00267, EC 1.1.1.42). Catalysed by isocitrate dehydrogenase: icd (HUE58_01645).

[Modules complete in this genome]
Glutathione biosynthesis, glutamate => glutathione (M00118)
